LPS lipid A biosynthesis in Pedobacter endophyticus

Class: Bacterial outer membrane biogenesis. Proteins placed by automatic annotation (unreviewed entries).

Member: UDP-3-O-(3-hydroxymyristoyl)glucosamine N-acyltransferase (EC 2.3.1.191). Genes: lpxD (IZT61_12870, A0A7U3Q3R3)
  a UDP-3-O-[(3R)-3-hydroxyacyl]-alpha-D-glucosamine + a (3R)-hydroxyacyl-[ACP] = a UDP-2-N,3-O-bis[(3R)-3-hydroxyacyl]-alpha-D-glucosamine + holo-[ACP] + H(+) [RHEA:53836]
